Organism: Helicobacter ailurogastricus. Proteins placed by automatic annotation (unreviewed entries).

Member: thymidylate synthase (FAD) (EC 2.1.1.148). Genes: thyX (HAL011_15360, A0A0K2X5C0)
  dUMP + (6R)-5,10-methylene-5,6,7,8-tetrahydrofolate + NADPH + H(+) = dTMP + (6S)-5,6,7,8-tetrahydrofolate + NADP(+) [RHEA:29043]

Pathway: dTTP biosynthesis (pyrimidine metabolism) in Helicobacter ailurogastricus.
